Aminobenzoate degradation in Bacteroides togonis (metagenomic species pangenome msp_0187)
Subsystem of Gut microbiome atlas model msp_0187, a genome-scale metabolic model of Bacteroides togonis (metagenomic species pangenome msp_0187). It holds 4 reactions.
The model file names no subsystems; reactions are grouped by the subsystem or pathway that their identifiers have in BiGG, VMH, KEGG or MetaCyc, so a group may be only a fragment of its pathway.

reaction | equation | compartment | EC | gene rule | PMID
anthranilyl-CoA,NADH:oxygen oxidoreductase (de-aromatizing) | 2 NADH + O2 + 2 H+ + Anthranilyl-CoA -> H2O + 2 NAD + 2-Amino-5-oxo-cyclohex-1-enecarboxy-CoA | cytosol | 1.14.13.40 | - | -
anthranilyl-CoA,NADH:oxygen oxidoreductase (de-aromatizing) | 2 NADPH + O2 + 2 H+ + Anthranilyl-CoA -> H2O + 2 NADP + 2-Amino-5-oxo-cyclohex-1-enecarboxy-CoA | cytosol | 1.14.13.40 | - | -
Acylamide aminohydrolase | H2O + Benzamide -> NH3 + Benzoate | cytosol | 3.5.1.4 | - | -
3-hydroxy-5-oxohexanoyl-CoA:acetate CoA-transferase | Acetyl-CoA + 3-Hydroxy-5-oxohexanoate <-> Acetate + 3-Hydroxy-5-oxohexanoyl-CoA | cytosol | 2.8.3.8 | - | -